MapMan bin: External stimuli response > pathogen > pattern-triggered immunity (PTI) network > bacterial elicitor response > protein kinase (BSK1)
Species: Panicum hallii
Database: MapMan bin assignment (PLAZA 5.0)
Identifier: 26.9.1.1.2
Parent bin: External stimuli response > pathogen > pattern-triggered immunity (PTI) network > bacterial elicitor response

Genes assigned to this bin (2):
- Pahal.9G399200
- Pahal.9G616500
